# Nutrient uptake > metal homeostasis > copper > regulation > bHLH-Ib-class iron/copper homeostasis regulator

Organism: Cenchrus purpureus
Source: MapMan bin assignment (PLAZA 5.0)

Genes assigned to this bin (6):
GWHGAORA026940 GWHGAORA030114 GWHGAORA030169 GWHGAORA046260 GWHGAORA055259 GWHGAORA055301

Identifier: 25.4.3.1.3
Parent bin: Nutrient uptake > metal homeostasis > copper > regulation
